Isopentenyl diphosphate biosynthesis via mevalonate pathway in Zosterops hypoxanthus

Class: Isoprenoid biosynthesis. Proteins placed by automatic annotation (unreviewed entries).

Sub-pathway: isopentenyl diphosphate from (R)-mevalonate
Step 1 of 3: mevalonate kinase (EC 2.7.1.36). Genes: Mvk (ZOSHYP_R04725, A0A7L2KY37)
  (R)-mevalonate + ATP = (R)-5-phosphomevalonate + ADP + H(+) [RHEA:17065]

Not placed at a step:
Other members. Genes: Pmvk (ZOSHYP_R06189, A0A7L2KNR5)
